1,4-dihydroxy-2-naphthoate biosynthesis in Escherichia coli O139:H28 str. E24377A

Class: Quinol/quinone metabolism. Proteins placed by automatic annotation (unreviewed entries).

Sub-pathway: 1,4-dihydroxy-2-naphthoate from chorismate
Step 1 of 7: isochorismate synthase (EC 5.4.4.2). Genes: menF (EcE24377A_2562, A7ZP84)
  chorismate = isochorismate [RHEA:18985]
Step 5 of 7: o-succinylbenzoate--CoA ligase (EC 6.2.1.26). Genes: menE (EcE24377A_2556, A7ZP79)
  2-succinylbenzoate + ATP + CoA = 2-succinylbenzoyl-CoA + AMP + diphosphate [RHEA:17009]
Step 6 of 7: 1,4-dihydroxy-2-naphthoyl-CoA synthase (EC 4.1.3.36). Genes: menB (EcE24377A_2558, A7ZP81)
  2-succinylbenzoyl-CoA + H(+) = 1,4-dihydroxy-2-naphthoyl-CoA + H2O [RHEA:26562]
Step 7 of 7: 1,4-dihydroxy-2-naphthoyl-CoA hydrolase (EC 3.1.2.28). Genes: ydiL (EcE24377A_1902, A7ZMF1)
  1,4-dihydroxy-2-naphthoyl-CoA + H2O = 1,4-dihydroxy-2-naphthoate + CoA + H(+) [RHEA:26309]
